(R)-pantothenate biosynthesis in Rubellimicrobium rubrum

Class: Cofactor biosynthesis. Proteins placed by automatic annotation (unreviewed entries).

Sub-pathway: (R)-pantoate from 3-methyl-2-oxobutanoate
Step 1 of 2: 3-methyl-2-oxobutanoate hydroxymethyltransferase (EC 2.1.2.11). Genes: panB (FHG66_04205, A0A5C4N569)
  (6R)-5,10-methylene-5,6,7,8-tetrahydrofolate + 3-methyl-2-oxobutanoate + H2O = 2-dehydropantoate + (6S)-5,6,7,8-tetrahydrofolate [RHEA:11824]

Sub-pathway: (R)-pantothenate from (R)-pantoate and beta-alanine
Step 1 of 1: pantoate--beta-alanine ligase (AMP-forming) (EC 6.3.2.1). Genes: panC (FHG66_04210, A0A5C4N6T9)
  (R)-pantoate + beta-alanine + ATP = (R)-pantothenate + AMP + diphosphate + H(+) [RHEA:10912]
